DTMP biosynthesis via salvage pathway in Rotaria sordida

Class: Pyrimidine metabolism. Proteins placed by automatic annotation (unreviewed entries).

Sub-pathway: dTMP from thymine
Step 1 of 2: thymidine phosphorylase (EC 2.4.2.4); pyrimidine-nucleoside phosphorylase (EC 2.4.2.2). Genes: JXQ802_LOCUS37283 (A0A814PLF7), JXQ802_LOCUS38013 (A0A814VM07)
  thymidine + phosphate = 2-deoxy-alpha-D-ribose 1-phosphate + thymine [RHEA:16037]
